Organism: Streptomyces indicus. Proteins placed by automatic annotation (unreviewed entries).

Member: purine-nucleoside phosphorylase (EC 2.4.2.1). Genes: SAMN05421806_117120 (A0A1G9GZY4)
  a purine D-ribonucleoside + phosphate = a purine nucleobase + alpha-D-ribose 1-phosphate [RHEA:19805]
Member: purine-nucleoside phosphorylase (EC 2.4.2.1). Genes: SAMN05421806_107155 (A0A1G9BN77)
  a purine 2'-deoxy-D-ribonucleoside + phosphate = a purine nucleobase + 2-deoxy-alpha-D-ribose 1-phosphate [RHEA:36431]

Pathway: purine nucleoside salvage (purine metabolism) in Streptomyces indicus.
